Teichoic acid biosynthesis - Spongiibacter taiwanensis
KEGG pathway staw00552
Organism: Spongiibacter taiwanensis (Prokaryotes > Bacteria > other Gammaproteobacteria > Spongiibacter)
Derived from the reference map by orthology, which does not show that the pathway is active here.
Only part of this genome's gene assignments is listed here.
Class: Metabolism > Glycan biosynthesis and metabolism

Teichoic acids (TAs) are a class of cell surface glycopolymers found in the cell wall of Gram-positive bacteria. They are anionic polymers consisting of glycerol phosphate (GroP) or ribitol phosphate (RboP) repeat units linked by phosphodiester bonds. There are two types of teichoic acids: wall teichoic acid (WTA), which is attached to peptidoglycan by a disaccharide linkage unit, and lipoteichoic acid (LTA), which is attached to the plasma membrane by the Glc-DAG anchor. The repat units of both WTA and LTA may further be modified by glycosyl residues and/or D-alanine esters, generating structural variations.

Reactions:
  di-trans,poly-cis-Undecaprenyl diphosphate => di-trans,poly-cis-Undecaprenyl phosphate. di-trans,poly-cis-Undecaprenyl diphosphate + H2O <=> di-trans,poly-cis-Undecaprenyl phosphate + Orthophosphate (R05627, EC 3.6.1.27). Catalysed by undecaprenyl-diphosphatase: NCG89_02430; undecaprenyl-diphosphatase: NCG89_03405.
